RNA processing > organelle machinery > RNA modification > C-to-U RNA editing > PPR-type RNA editing factor activities > RNA editing factor (OTP87)
Allium sativum, MapMan bin assignment (PLAZA 5.0)

Identifier: 16.11.3.3.4.28
Parent bin: RNA processing > organelle machinery > RNA modification > C-to-U RNA editing > PPR-type RNA editing factor activities

Genes assigned to this bin (1):
- Asa8G02498
